Organism: Homo sapiens
Evidence: text mining, prediction, high-throughput screens or automatic expansion of pathway diagrams; not curated as such by hand

Text-mined or predicted regulation:
1. DNMT1 (DNA (cytosine-5)-methyltransferase 1) induces transcription of [this gene product] [ExTRI; PMID 20625516]
2. DNMT3A (DNA (cytosine-5)-methyltransferase 3A) induces transcription of [this gene product] [ExTRI; PMID 20625516]
3. E2F4 (Transcription factor E2F4) regulates transcription of [this gene product] [PAZAR, DoRothEA confidence D; PMID 21247883]
4. MBD2 (Methyl-CpG-binding domain protein 2) induces transcription of [this gene product] [ExTRI; PMID 16786000]
5. Transcription factors without a cited paper, each regulates transcription of [this gene product]: BATF, SPI1 [ENCODE-distal]; CTCF [ENCODE-proximal, PAZAR, DoRothEA confidence D]; EGR1, ETS1, FOS, PRDM14, ZNF263 [PAZAR, DoRothEA confidence D]; KLF5, ZHX1 [ReMap, DoRothEA confidence D]

Target: SFN
Identifier: P31947
Protein name: 14-3-3 protein sigma